Path2Models BMID000000140484: Pentose and glucuronate interconversions
Organism: Trichinella spiralis
6 reactions and 6 genes.
The model assigns no subsystems; reactions are grouped by the KEGG pathway of their KEGG reaction, so a group may be only a fragment of its pathway. Arrows are two-way because the pipeline did not curate directions.

1. D-Ribulose-5-phosphate 3-epimerase (MNXR4653_i), EC 5.1.3.1
   D-xylulose 5-phosphate(2-) ⇌ D-ribulose 5-phosphate(2-)  (intracellular)
   Genes: Tsp_12251

2. beta-D-glucuronoside glucuronosohydrolase (MNXR59258_i), EC 3.2.1.31
   acceptor beta-D-glucuronoside + H2O ⇌ D-glucopyranuronate + a primary alcohol  (intracellular)
   Genes: Tsp_03256

3. UDPglucuronate beta-D-glucuronosyltransferase (acceptor-unspecific) (MNXR59247_i), EC 2.4.1.17
   acceptor beta-D-glucuronoside + UDP ⇌ a primary alcohol + UDP-alpha-D-glucuronate(3-)  (intracellular)
   Genes: Tsp_08871

4. UDP-glucose:NAD+ 6-oxidoreductase (MNXR24865_i), EC 1.1.1.22
   H2O + UDP-D-glucose(2-) + 2 NAD(+) ⇌ 3 H(+) + 2 NADH(2-) + UDP-alpha-D-glucuronate(3-)  (intracellular)
   Genes: Tsp_09433

5. ATP:D-xylulose 5-phosphotransferase (MNXR35620_i), EC 2.7.1.17
   H(+) + D-xylulose 5-phosphate(2-) + ADP ⇌ ATP + D-Xylulose  (intracellular)
   Genes: Tsp_12769

6. 2,5-dioxopentanoate:NADP+ 5-oxidoreductase (MNXR5727_i), EC 1.2.1.-, 1.2.1.26, 1.2.1.3
   H2O + NADP(+) + 2,5-dioxopentanoate ⇌ 2 H(+) + 2-oxoglutarate + NADPH  (intracellular)
   Genes: Tsp_06756

Genes: Tsp_12251, Tsp_03256, Tsp_12769, Tsp_08871, Tsp_09433, Tsp_06756